Organism: Petunia axillaris
Source: MapMan bin assignment (PLAZA 5.0)

Genes assigned to this bin (3):
- Peaxi162Scf00165g00129
- Peaxi162Scf00330g00415
- Peaxi162Scf01517g00013

MapMan bin: Protein translocation > mitochondrion > inner mitochondrion membrane TIM22 insertion system > component Tim9
Identifier: 23.2.4.3
Parent bin: Protein translocation > mitochondrion > inner mitochondrion membrane TIM22 insertion system
